Organism: Blastopirellula marina DSM 3645. Proteins placed by automatic annotation (unreviewed entries).

Other members. Genes: DSM3645_15720 (A3ZZ28), DSM3645_15725 (A3ZZ29)

Pathway: purine nucleoside salvage (purine metabolism) in Blastopirellula marina DSM 3645.
